Organism: Vibrio ichthyoenteri ATCC 700023. Proteins placed by automatic annotation (unreviewed entries).

Sub-pathway: GMP from XMP (L-Gln route)
Step 1 of 1: GMP synthase (glutamine-hydrolyzing) (EC 6.3.5.2). Genes: guaA (VII00023_10065, F9RWC0)
  XMP + L-glutamine + ATP + H2O = GMP + L-glutamate + AMP + diphosphate + 2 H(+) [RHEA:11680]

Pathway: GMP biosynthesis (purine metabolism) in Vibrio ichthyoenteri ATCC 700023.
